Organism: Methanothermococcus okinawensis IH1. Proteins placed by automatic annotation (unreviewed entries).

Sub-pathway: (S)-dihydroorotate from bicarbonate
Step 1 of 3: carbamoyl-phosphate synthase (ammonia) (EC 6.3.4.16). Genes: Metok_0127 (F8AKW4)
  hydrogencarbonate + NH4(+) + 2 ATP = carbamoyl phosphate + 2 ADP + phosphate + 2 H(+) [RHEA:18029]
Step 1 of 3: carbamoyl-phosphate synthase (glutamine-hydrolyzing) (EC 6.3.5.5); glutaminase (EC 3.5.1.2). Genes: carA (Metok_1567, F8AKJ7)
  hydrogencarbonate + L-glutamine + 2 ATP + H2O = carbamoyl phosphate + L-glutamate + 2 ADP + phosphate + 2 H(+) [RHEA:18633]
  L-glutamine + H2O = L-glutamate + NH4(+) [RHEA:15889]
Step 2 of 3: aspartate carbamoyltransferase (EC 2.1.3.2). Genes: pyrB (Metok_0676, F8ALX9)
  carbamoyl phosphate + L-aspartate = N-carbamoyl-L-aspartate + phosphate + H(+) [RHEA:20013]
Step 3 of 3: dihydroorotase (EC 3.5.2.3). Genes: pyrC (Metok_1084, F8ANK0)
  (S)-dihydroorotate + H2O = N-carbamoyl-L-aspartate + H(+) [RHEA:24296]

Sub-pathway: UMP from orotate
Step 1 of 2: orotate phosphoribosyltransferase (EC 2.4.2.10). Genes: pyrE (Metok_1021, F8AN75)
  orotidine 5'-phosphate + diphosphate = orotate + 5-phospho-alpha-D-ribose 1-diphosphate [RHEA:10380]
Step 2 of 2: orotidine-5'-phosphate decarboxylase (EC 4.1.1.23). Genes: pyrF (Metok_1435, F8AK33)
  orotidine 5'-phosphate + H(+) = UMP + CO2 [RHEA:11596]

Not placed at a step:
Member. Genes: pyrD (Metok_1271, F8AJP3)
  (S)-dihydroorotate + A = orotate + AH2 [RHEA:18073]
Other members. Genes: pyrK (Metok_0663, F8AL84)

Pathway: UMP biosynthesis via de novo pathway (pyrimidine metabolism) in Methanothermococcus okinawensis IH1.
